Streptococcus equi subsp. zooepidemicus NCTC4675

Carbohydrate-active enzymes of this genome, by CAZy family (locus or protein name [GenBank protein]).
Taxonomy ID: 40041
Lineage: cellular organisms; Bacteria; Bacillati; Bacillota; Bacilli; Lactobacillales; Streptococcaceae; Streptococcus; Streptococcus dysgalactiae group; Streptococcus equi
Glycoside Hydrolases (GH) in 36 proteins; GlycosylTransferases (GT) in 19 proteins; Polysaccharide Lyases (PL) in 1 proteins; Carbohydrate Esterases (CE) in 3 proteins; Carbohydrate-Binding Modules (CBM) in 11 proteins

GH1
  NCTC4675_01531 (Gmud_2) [VTS33847.1]
  NCTC4675_01401 (BglH) [VTS31513.1]
  NCTC4675_00460 (LacG) [VTS16500.1]
  NCTC4675_01318 (Gmud_1) [VTS30040.1]
GH2
  NCTC4675_01521 (LacZ) [VTS33673.1]
  NCTC4675_00658 (UidA) [VTS19042.1]
GH3
  NCTC4675_00665 (Nag3) [VTS19144.1]
GH13
  NCTC4675_01440 (AmyS) [VTS32219.1]
  NCTC4675_01755 (Amya_2) [VTS37453.1]
  NCTC4675_01835 (DexB) [VTS38546.1]
GH13+CBM20
  NCTC4675_01299 (Amya_1) [VTS29705.1]
GH16+CBM40+GH33
  NCTC4675_01456 (Nana_2) [VTS32517.1]
GH18
  NCTC4675_00367 (Endof2) [VTS15655.1]
GH23
  NCTC4675_01074 [VTS25981.1]
GH25
  NCTC4675_00726 (AcM) [VTS20074.1]
GH32
  NCTC4675_00365 (ScrB) [VTS15637.1]
GH35
  NCTC4675_01455 (BgA) [VTS32496.1]
  NCTC4675_00755 (GlB) [VTS20527.1]
GH38
  NCTC4675_01535 (MngB) [VTS33923.1]
GH73
  NCTC4675_01145 [VTS27242.1]
  NCTC4675_00401 (LytG) [VTS15991.1]
  NCTC4675_01150 [VTS27328.1]
GH77
  NCTC4675_01290 (MalQ) [VTS29556.1]
GH84
  NCTC4675_01532 [VTS33867.1]
GH88
  NCTC4675_01339 (UgL) [VTS30403.1]
GH92
  NCTC4675_01529 [VTS33811.1]
GH125
  NCTC4675_01534 [VTS33903.1]
GH170
  NCTC4675_01317 [VTS30023.1]
GHnc
  NCTC4675_02004 (IsaA) [VTS41476.1]
  NCTC4675_00920 [VTS23286.1]
  NCTC4675_00373 [VTS15711.1]
GT2
  NCTC4675_00836 (Icaa_2) [VTS21785.1]
  NCTC4675_00851 (Hyad_2) [VTS22061.1]
  NCTC4675_01447 (YfdH) [VTS32342.1]
  NCTC4675_00853 (ArnC) [VTS22098.1]
  NCTC4675_00222 (Icaa_1) [VTS14544.1]
  NCTC4675_00848 (Hyad_1) [VTS22008.1]
GT4
  NCTC4675_01438 (MgtA) [VTS32180.1]
  NCTC4675_00847 [VTS21990.1]
  NCTC4675_01439 [VTS32200.1]
  NCTC4675_00857 (CotsA) [VTS22170.1]
GT5
  NCTC4675_00799 (GlgA) [VTS21147.1]
GT28
  NCTC4675_00574 (MurG) [VTS17799.1]
GT35
  NCTC4675_01289 (Glgp_2) [VTS29539.1]
  NCTC4675_00800 (Glgp_1) [VTS21163.1]
GT51
  NCTC4675_01598 (Pona_3) [VTS34802.1]
  NCTC4675_00185 (Pona_2) [VTS14340.1]
  NCTC4675_00131 (Pona_1) [VTS14090.1]
GT119
  NCTC4675_00732 (FtsW) [VTS20173.1]
  NCTC4675_00779 (RodA) [VTS20878.1]
CE4
  NCTC4675_00644 (XynD) [VTS18844.1]
CE7
  NCTC4675_00277 (CaH) [VTS14878.1]
CE9
  NCTC4675_00470 (NagA) [VTS16584.1]
CBM34+GH13
  NCTC4675_01300 [VTS29722.1]
CBM41+CBM41+CBM48+GH13
  NCTC4675_00828 (PulA) [VTS21637.1]
CBM41+CBM48+GH13
  NCTC4675_00795 (AmyX) [VTS21081.1]
CBM48+GH13
  NCTC4675_00796 (GlgB) [VTS21097.1]
CBM51+CBM32
  NCTC4675_00207 [VTS14484.1]
CBM70+PL8
  NCTC4675_01333 (HylB) [VTS30303.1]